Carbapenem biosynthesis - Prosthecochloris aestuarii
KEGG pathway paa00332
Organism: Prosthecochloris aestuarii (Prokaryotes > Bacteria > Chlorobiota > Prosthecochloris)
Derived from the reference map by orthology, which does not show that the pathway is active here.
Class: Metabolism > Biosynthesis of other secondary metabolites

Carbapenems are broad-spectrum beta-lactam antibiotics, which are often considered as the antibiotics of last resort. A naturally occurring carbapenem, thienamycin, was first discovered in Streptomyces cattleya. This diagram shows how a simple carbapenem, carbapenem-3-carboxylate, is synthesized from malonyl-CoA and pyrroline-5-carboxylate. For structurally complex carbapenems, such as thienamycin, olivanic acid, epi-thienamycin and carbapenems of the OA-6129 group, uncertainty remains about the mechanism and timing for the inversion of the C-5 carbapenam bridgehead, the desaturation of the C-2/C-3 bond and the attachment of the C-2 and C-6 side chains.

[Reactions]
  L-Glutamate => L-Glutamyl 5-phosphate. ATP + L-Glutamate <=> ADP + L-Glutamyl 5-phosphate (R00239, EC 2.7.2.11). Catalysed by glutamate 5-kinase: Paes_1575.
  L-Glutamyl 5-phosphate => L-Glutamate 5-semialdehyde. L-Glutamate 5-semialdehyde + Orthophosphate + NADP+ <=> L-Glutamyl 5-phosphate + NADPH + H+ (R03313, EC 1.2.1.41). Catalysed by glutamate-5-semialdehyde dehydrogenase: Paes_1576.

[Compounds on the reference map, across all species]
CoA; L-Glutamate; Malonyl-CoA; L-Proline; Pantetheine; Pantetheine 4'-phosphate; L-Glutamate 5-semialdehyde; L-Glutamyl 5-phosphate; (S)-1-Pyrroline-5-carboxylate; Thienamycin; (5R)-Carbapen-2-em-3-carboxylate; Epithienamycin E; (2S,5S)-trans-Carboxymethylproline; (3S,5S)-Carbapenam-3-carboxylic acid; 8-Dehydroxythienamycin; Northienamycin; PS-5; OA-6129 B1; OA-6129 B2; N-Acetylthienamycin; Epithienamycin F; OA-6129 A; OA-6129 C; MM 4550; Deacetylepithienamycin F; C20818; C20819; 2,3-Dihydrothienamycin; C20821; C20822; C20823; (2R,3R,5R)-2-(S-Pantetheinyl)-carbapenam-3-carboxylate; (2R,3R,5S,6R)-6-(Methyl)-2-(S-pantetheinyl)-carbapenam-3-carboxylate; (2R,3R,5S,6R)-6-(Ethyl)-2-(S-pantetheinyl)-carbapenam-3-carboxylate; C23073

[Related pathways]
  Arginine and proline metabolism
